IMP biosynthesis via de novo pathway in Bartonella callosciuri

Class: Purine metabolism. Proteins placed by automatic annotation (unreviewed entries).

Sub-pathway: IMP from 5-formamido-1-(5-phospho-D-ribosyl)imidazole-4-carboxamide
Step 1 of 1: IMP cyclohydrolase (EC 3.5.4.10); phosphoribosylaminoimidazolecarboxamide formyltransferase (EC 2.1.2.3). Genes: purH (HNQ69_000780, A0A840NQ68)
  IMP + H2O = 5-formamido-1-(5-phospho-D-ribosyl)imidazole-4-carboxamide [RHEA:18445]
  (6R)-10-formyltetrahydrofolate + 5-amino-1-(5-phospho-beta-D-ribosyl)imidazole-4-carboxamide = 5-formamido-1-(5-phospho-D-ribosyl)imidazole-4-carboxamide + (6S)-5,6,7,8-tetrahydrofolate [RHEA:22192]

Sub-pathway: N(1)-(5-phospho-D-ribosyl)glycinamide from 5-phospho-alpha-D-ribose 1-diphosphate
Step 1 of 2: amidophosphoribosyltransferase (EC 2.4.2.14). Genes: purF (HNQ69_000726, A0A840NUI7)
  5-phospho-beta-D-ribosylamine + L-glutamate + diphosphate = 5-phospho-alpha-D-ribose 1-diphosphate + L-glutamine + H2O [RHEA:14905]
Step 2 of 2: phosphoribosylamine--glycine ligase (EC 6.3.4.13). Genes: purD (HNQ69_000629, A0A840NSX6)
  5-phospho-beta-D-ribosylamine + glycine + ATP = N(1)-(5-phospho-beta-D-ribosyl)glycinamide + ADP + phosphate + H(+) [RHEA:17453]

Sub-pathway: N(2)-formyl-N(1)-(5-phospho-D-ribosyl)glycinamide from N(1)-(5-phospho-D-ribosyl)glycinamide (10-formyl THF route)
Step 1 of 1: phosphoribosylglycinamide formyltransferase 1 (EC 2.1.2.2). Genes: purN (HNQ69_000091, A0A840NY18)
  N(1)-(5-phospho-beta-D-ribosyl)glycinamide + (6R)-10-formyltetrahydrofolate = N(2)-formyl-N(1)-(5-phospho-beta-D-ribosyl)glycinamide + (6S)-5,6,7,8-tetrahydrofolate + H(+) [RHEA:15053]

Sub-pathway: 5-amino-1-(5-phospho-D-ribosyl)imidazole from N(2)-formyl-N(1)-(5-phospho-D-ribosyl)glycinamide
Step 1 of 2: phosphoribosylformylglycinamidine synthase (EC 6.3.5.3). Genes: purS (HNQ69_000083, A0A840NUM7), purL (HNQ69_000081, A0A840NY08)
  N(2)-formyl-N(1)-(5-phospho-beta-D-ribosyl)glycinamide + L-glutamine + ATP + H2O = 2-formamido-N(1)-(5-O-phospho-beta-D-ribosyl)acetamidine + L-glutamate + ADP + phosphate + H(+) [RHEA:17129]
Step 1 of 2: phosphoribosylformylglycinamidine synthase (EC 6.3.5.3); glutaminase (EC 3.5.1.2). Genes: purQ (HNQ69_000082, A0A840NRF5)
  N(2)-formyl-N(1)-(5-phospho-beta-D-ribosyl)glycinamide + L-glutamine + ATP + H2O = 2-formamido-N(1)-(5-O-phospho-beta-D-ribosyl)acetamidine + L-glutamate + ADP + phosphate + H(+) [RHEA:17129]
  L-glutamine + H2O = L-glutamate + NH4(+) [RHEA:15889]
Step 2 of 2: phosphoribosylformylglycinamidine cyclo-ligase (EC 6.3.3.1). Genes: purM (HNQ69_000092, A0A840NRG4)
  2-formamido-N(1)-(5-O-phospho-beta-D-ribosyl)acetamidine + ATP = 5-amino-1-(5-phospho-beta-D-ribosyl)imidazole + ADP + phosphate + H(+) [RHEA:23032]

Sub-pathway: 5-amino-1-(5-phospho-D-ribosyl)imidazole-4-carboxylate from 5-amino-1-(5-phospho-D-ribosyl)imidazole (N5-CAIR route)
Step 2 of 2: 5-(carboxyamino)imidazole ribonucleotide mutase (EC 5.4.99.18). Genes: purE (HNQ69_001442, A0A840NRZ8)
  5-carboxyamino-1-(5-phospho-D-ribosyl)imidazole + H(+) = 5-amino-1-(5-phospho-D-ribosyl)imidazole-4-carboxylate [RHEA:13193]

Sub-pathway: 5-amino-1-(5-phospho-D-ribosyl)imidazole-4-carboxamide from 5-amino-1-(5-phospho-D-ribosyl)imidazole-4-carboxylate
Step 1 of 2: phosphoribosylaminoimidazolesuccinocarboxamide synthase (EC 6.3.2.6). Genes: purC (HNQ69_000084, A0A840NM84)
  5-amino-1-(5-phospho-D-ribosyl)imidazole-4-carboxylate + L-aspartate + ATP = (2S)-2-[5-amino-1-(5-phospho-beta-D-ribosyl)imidazole-4-carboxamido]succinate + ADP + phosphate + 2 H(+) [RHEA:22628]
Step 2 of 2: adenylosuccinate lyase (EC 4.3.2.2). Genes: HNQ69_000086 (A0A840NUR4)
  (2S)-2-[5-amino-1-(5-phospho-beta-D-ribosyl)imidazole-4-carboxamido]succinate = 5-amino-1-(5-phospho-beta-D-ribosyl)imidazole-4-carboxamide + fumarate [RHEA:23920]
  N(6)-(1,2-dicarboxyethyl)-AMP = fumarate + AMP [RHEA:16853]
